Pathway: Lysine degradation - Pseudomonas frederiksbergensis
KEGG pathway pfk00310
Organism: Pseudomonas frederiksbergensis (Prokaryotes > Bacteria > other Gammaproteobacteria > Pseudomonas)
Projected from a reference pathway through KEGG orthologs, so not all of it need apply to this organism.
Class: Metabolism > Amino acid metabolism

## Lysine degradation, bacteria, L-lysine => glutarate => succinate/acetyl-CoA (module M00957, complete in this genome)
Step 1: L-Lysine => 5-Aminopentanamide. L-Lysine + Oxygen <=> 5-Aminopentanamide + CO2 + H2O (R00449, EC 1.13.12.2). Catalysed by lysine 2-monooxygenase: PFAS1_13880.
Step 2: 5-Aminopentanamide => 5-Aminopentanoate. 5-Aminopentanamide + H2O <=> 5-Aminopentanoate + Ammonia (R02273, EC 3.5.1.30). Catalysed by 5-aminopentanamidase: PFAS1_13875.
Step 3: 5-Aminopentanoate <=> 5-Oxopentanoate. 5-Aminopentanoate + 2-Oxoglutarate <=> 5-Oxopentanoate + L-Glutamate (R02274, EC 2.6.1.48). Catalysed by 5-aminovalerate/4-aminobutyrate aminotransferase: PFAS1_10155.
Step 4: 5-Oxopentanoate <=> Glutarate. 5-Oxopentanoate + NAD+ + H2O <=> Glutarate + NADH + H+ (R02401, EC 1.2.1.20). Catalysed by succinate-semialdehyde dehydrogenase / glutarate-semialdehyde dehydrogenase: PFAS1_10160, gabD (PFAS1_24470).
Step 5: Glutarate + 2-Oxoglutarate => (S)-2-Hydroxyglutarate + Succinate. Reaction R12216. No gene is listed for this step.
Step 6: (S)-2-Hydroxyglutarate => 2-Oxoglutarate. Reaction R12217. No gene is listed for this step.
Step 7: From the product of step 4: Glutarate => Glutaryl-CoA. Glutarate + Succinyl-CoA <=> Glutaryl-CoA + Succinate (R13035, EC 2.8.3.-). Catalysed by glutaryl-CoA transferase: PFAS1_10415.
Step 8: Glutaryl-CoA => Crotonoyl-CoA. Glutaryl-CoA + Electron-transferring flavoprotein <=> Crotonoyl-CoA + Reduced electron-transferring flavoprotein + CO2 (R02488, EC 1.3.8.6). Catalysed by glutaryl-CoA dehydrogenase: PFAS1_10420.
Step 9: Crotonoyl-CoA => (S)-3-Hydroxybutanoyl-CoA. (S)-3-Hydroxybutanoyl-CoA <=> Crotonoyl-CoA + H2O (R03026, EC 4.2.1.17). Catalysed by enoyl-CoA hydratase: PFAS1_25805; 3-hydroxyacyl-CoA dehydrogenase / enoyl-CoA hydratase / 3-hydroxybutyryl-CoA epimerase: PFAS1_20255; 3-hydroxyacyl-CoA dehydrogenase / enoyl-CoA hydratase / 3-hydroxybutyryl-CoA epimerase / enoyl-CoA isomerase: PFAS1_20940.
Step 10: (S)-3-Hydroxybutanoyl-CoA <=> Acetoacetyl-CoA. (S)-3-Hydroxybutanoyl-CoA + NAD+ <=> Acetoacetyl-CoA + NADH + H+ (R01975, EC 1.1.1.35). Catalysed by 3-hydroxyacyl-CoA dehydrogenase / enoyl-CoA hydratase / 3-hydroxybutyryl-CoA epimerase: PFAS1_20255; 3-hydroxyacyl-CoA dehydrogenase / enoyl-CoA hydratase / 3-hydroxybutyryl-CoA epimerase / enoyl-CoA isomerase: PFAS1_20940.
Step 11: Acetoacetyl-CoA => Acetyl-CoA. 2 Acetyl-CoA <=> CoA + Acetoacetyl-CoA (R00238, EC 2.3.1.9). Catalysed by acetyl-CoA C-acetyltransferase: PFAS1_00065, PFAS1_07855, PFAS1_20250, PFAS1_22485, PFAS1_25795, PFAS1_26250.

## Lysine degradation, bacteria, L-lysine => D-lysine => succinate (module M00960, partly present)
Step 1: L-Lysine <=> D-Lysine (R00460, EC 5.1.1.10). Catalysed by amino-acid racemase: PFAS1_25580.
Step 2: D-Lysine => 6-Amino-2-oxohexanoate. Reaction R13034. No gene is listed for this step.
Step 3: 6-Amino-2-oxohexanoate => Delta1-Piperideine-2-carboxylate. 6-Amino-2-oxohexanoate <=> Delta1-Piperideine-2-carboxylate + H2O (R04175). Non-enzymatic.
Step 4: Delta1-Piperideine-2-carboxylate => L-Pipecolate. L-Pipecolate + NADP+ <=> Delta1-Piperideine-2-carboxylate + NADPH + H+ (R02203, EC 1.5.1.21). Catalysed by delta1-piperideine-2-carboxylate reductase: PFAS1_24845, PFAS1_26870.
Step 5: L-Pipecolate => (S)-2,3,4,5-Tetrahydropyridine-2-carboxylate. (S)-2,3,4,5-Tetrahydropyridine-2-carboxylate <=> L-Pipecolate (R08414). Catalysed by L-pipecolate oxidase: PFAS1_08390.
Step 6: (S)-2,3,4,5-Tetrahydropyridine-2-carboxylate => L-2-Aminoadipate 6-semialdehyde. Reaction R02317. No gene is listed for this step.
Step 7: L-2-Aminoadipate 6-semialdehyde <=> L-2-Aminoadipate (R13037). Catalysed by L-aminoadipate-semialdehyde dehydrogenase: PFAS1_08395.
Step 8: L-2-Aminoadipate <=> 2-Oxoadipate. L-2-Aminoadipate + 2-Oxoglutarate <=> 2-Oxoadipate + L-Glutamate (R01939, EC 2.6.1.39). Catalysed by 2-aminoadipate transaminase: PFAS1_06695.
Step 9: 2-Oxoadipate => (R)-2-Hydroxyglutarate. 2-Oxoadipate + Oxygen <=> (R)-2-Hydroxyglutarate + CO2 (R13011, EC 1.13.11.93). Catalysed by 2-oxoadipate dioxygenase/decarboxylase: PFAS1_22360.
Step 10: (R)-2-Hydroxyglutarate => 2-Oxoglutarate. Reaction R13036. No gene is listed for this step.
Step 11: 2-Oxoglutarate => Succinate. Reaction R12216. No gene is listed for this step.

## Further reactions
[Dihydrolipoyllysine-residue succinyltransferase] S-glutaryldihydrolipoyllysine => Glutaryl-CoA. Glutaryl-CoA + Enzyme N6-(dihydrolipoyl)lysine <=> CoA + [Dihydrolipoyllysine-residue succinyltransferase] S-glutaryldihydrolipoyllysine (R02571, EC 2.3.1.61). Catalysed by 2-oxoglutarate dehydrogenase E2 component (dihydrolipoamide succinyltransferase): PFAS1_19585.
Enzyme N6-(dihydrolipoyl)lysine => Enzyme N6-(lipoyl)lysine. Enzyme N6-(dihydrolipoyl)lysine + NAD+ <=> Enzyme N6-(lipoyl)lysine + NADH + H+ (R07618, EC 1.8.1.4). Catalysed by dihydrolipoyl dehydrogenase: PFAS1_11275, PFAS1_19590, PFAS1_27855.
5-Aminopentanal => 5-Aminopentanoate. 5-Aminopentanal + NAD+ + H2O <=> 5-Aminopentanoate + NADH + H+ (R12215, EC 1.2.1.19). Catalysed by aminobutyraldehyde dehydrogenase: PFAS1_17090, PFAS1_17115.
4-Trimethylammoniobutanoate => Carnitine. 4-Trimethylammoniobutanoate + 2-Oxoglutarate + Oxygen <=> Carnitine + Succinate + CO2 (R02397, EC 1.14.11.1). Catalysed by gamma-butyrobetaine dioxygenase: PFAS1_13510.

## Modules complete in this genome
Lysine degradation, bacteria, L-lysine => glutarate => succinate/acetyl-CoA (M00957)
